16bestgem Fucus serratus MALE, a genome-scale metabolic model of Fucus serratus: subsystems with one or two reactions (part 8 of 12)

1. Acetyl-CoA:orthophosphate acetyltransferase
   acetyl-CoA + phosphate ⇌ acetyl phosphate + CoA  (cytosol)
   Genes: (F_serratus_M_contig883_20205_1 and F_serratus_M_contig3443_11047_1) or (F_serratus_M_contig26_8353_1)
Subsystem: methanogenesis from acetate

1. Acetyl-CoA:orthophosphate acetyltransferase
   acetyl-CoA + phosphate ⇌ acetyl phosphate + CoA  (cytosol)
   Genes: (F_serratus_M_contig883_20205_1 and F_serratus_M_contig3443_11047_1) or (F_serratus_M_contig26_8353_1)
Subsystem: sulfoacetaldehyde degradation I

1. UDP-N-acetylmuramoyl-L-alanyl-D-glutamyl-meso-2,6-diaminopimelyl-D-alanyl-D-alanine:undecaprenyl-phosphate transferase
   UDP-N-acetyl-α-D-muramoyl-L-alanyl-γ-D-glutamyl-meso-2,6-diaminopimeloyl-D-alanyl-D-alanine + di-trans,octa-cis-undecaprenyl phosphate → Und-PP-Mur2Ac-L-Ala-γ-D-Glu-DAP-D-Ala-D-Ala + UMP  (cytosol)
   Genes: F_serratus_M_contig71_18300_1
Subsystem: peptidoglycan biosynthesis I (meso-diaminopimelate containing)

1. CDP-diacylglycerol-L-serine O-phosphatidyltransferase
   a CDP-diacylglycerol + L-serine → CMP + a phosphatidylserine + H+  (cytosol)
   Genes: (F_serratus_M_contig310_10072_1) or (F_serratus_M_contig966_20978_1)
2. PS decarboxylase
   a phosphatidylserine + H+ → a phosphatidylethanolamine + CO2  (cytosol)
   Genes: (F_serratus_M_contig6601_17591_1 and F_serratus_M_contig848_19876_1 and F_serratus_M_contig5988_16566_1 and F_serratus_M_contig5270_15323_1 and F_serratus_M_contig3942_12271_1 and F_serratus_M_contig848_19874_1 and F_serratus_M_contig558_15861_1) or (F_serratus_M_contig1_12_1) or (F_serratus_M_contig8_19316_1) or (F_serratus_M_contig121_1651_1) or (F_serratus_M_contig2_5905_1)
Subsystem: phosphatidylethanolamine biosynthesis I

1. phosphoglucomutase
   α-D-glucopyranose 1-phosphate ⇌ D-glucopyranose 6-phosphate  (cytosol)
   Genes: (F_serratus_M_contig1685_4418_1) or (F_serratus_M_contig2817_9078_1) or (F_serratus_M_contig22_6839_1) or (F_serratus_M_contig43_13210_1) or (F_serratus_M_contig29_9368_1) or (F_serratus_M_contig371_11784_1)
Subsystem: CDP-6-deoxy-D-gulose biosynthesis

1. phosphoglucomutase
   α-D-glucopyranose 1-phosphate ⇌ D-glucopyranose 6-phosphate  (cytosol)
   Genes: (F_serratus_M_contig1685_4418_1) or (F_serratus_M_contig2817_9078_1) or (F_serratus_M_contig22_6839_1) or (F_serratus_M_contig43_13210_1) or (F_serratus_M_contig29_9368_1) or (F_serratus_M_contig371_11784_1)
Subsystem: starch degradation III

1. phosphoglucomutase
   α-D-glucopyranose 1-phosphate ⇌ D-glucopyranose 6-phosphate  (cytosol)
   Genes: (F_serratus_M_contig1685_4418_1) or (F_serratus_M_contig2817_9078_1) or (F_serratus_M_contig22_6839_1) or (F_serratus_M_contig43_13210_1) or (F_serratus_M_contig29_9368_1) or (F_serratus_M_contig371_11784_1)
Subsystem: glucosylglycerol biosynthesis

1. phosphoglucomutase
   α-D-glucopyranose 1-phosphate ⇌ D-glucopyranose 6-phosphate  (cytosol)
   Genes: (F_serratus_M_contig1685_4418_1) or (F_serratus_M_contig2817_9078_1) or (F_serratus_M_contig22_6839_1) or (F_serratus_M_contig43_13210_1) or (F_serratus_M_contig29_9368_1) or (F_serratus_M_contig371_11784_1)
2. 4-α-glucosyltransferase
   a maltodextrin + D-glucopyranose ⇌ a maltodextrin + maltose  (cytosol)
   Genes: F_serratus_M_contig1578_3852_1 and F_serratus_M_contig2513_8038_1
Subsystem: starch degradation V

1. Q-cycle
   a plastoquinol [cytosol] + 2 an oxidized plastocyanin [cytosol] + 2 H+ [extracellular] → a plastoquinone [cytosol] + 2 a reduced plastocyanin [cytosol] + 4 H+ [cytosol]
   Genes: (F_serratus_M_contig112_1106_1) or (F_serratus_M_contig2056_6270_1) or (F_serratus_M_contig461_13958_1) or (F_serratus_M_contig109_830_1)
Subsystem: cyclic electron flow

1. Prephenate hydro-lyase (decarboxylating)
   H+ + prephenate ⇌ 3-phenyl-2-oxopropanoate + H2O + CO2  (cytosol)
   Genes: (F_serratus_M_contig2010_6057_1) or (F_serratus_M_contig566_15987_1) or (F_serratus_M_contig4415_13462_1) or (F_serratus_M_contig198_5806_1)
Subsystem: L-phenylalanine biosynthesis III (cytosolic, plants)

1. prephenate dehydrogenase (NAD+)
   prephenate + NAD+ → 3-(4-hydroxyphenyl)pyruvate + CO2 + NADH  (cytosol)
   Genes: F_serratus_M_contig4415_13463_1 and F_serratus_M_contig1051_544_1 and F_serratus_M_contig4415_13462_1 and F_serratus_M_contig4415_13464_1
Subsystem: 3-dimethylallyl-4-hydroxybenzoate biosynthesis

1. glutaredoxin reductase (glutathione)
   2 glutathione + an oxidized glutaredoxin → glutathione disulfide + a reduced glutaredoxin  (cytosol)
Subsystem: glutathione-glutaredoxin redox reactions

1. glutaredoxin reductase (glutathione)
   2 glutathione + an oxidized glutaredoxin → glutathione disulfide + a reduced glutaredoxin  (cytosol)
2. serine O-acetyltransferase
   L-serine + acetyl-CoA → O-acetyl-L-serine + CoA  (cytosol)
   Genes: (F_serratus_M_contig786_19117_1) or (F_serratus_M_contig6_16605_1)
Subsystem: L-cysteine biosynthesis VII (from S-sulfo-L-cysteine)

1. PROPCOASYN-RXN
   propanoyl-CoA + an oxidized electron-transfer flavoprotein + H+ → acryloyl-CoA + a reduced electron-transfer flavoprotein  (cytosol)
   Genes: F_serratus_M_contig412_12765_1
2. rxn02261
   3-hydroxypropanoyl-CoA + H2O → H+ + 3-hydroxypropanoate + CoA  (cytosol)
   Genes: (F_serratus_M_contig1106_999_1) or (F_serratus_M_contig1549_3708_1 and F_serratus_M_contig89_20265_1)
Subsystem: beta-alanine biosynthesis II

1. peptidylarginine deiminase
   a [protein]-L-arginine + H2O → a [protein]-L-citrulline + ammonium  (cytosol)
   Genes: F_serratus_M_contig2477_7876_1
Subsystem: protein citrullination

1. ATP:D-ribose-5-phosphate pyrophosphotransferase
   D-ribose 5-phosphate + ATP ⇌ H+ + 5-phospho-α-D-ribose 1-diphosphate + AMP  (cytosol)
   Genes: (F_serratus_M_contig215_6659_1) or (F_serratus_M_contig14_2877_1) or (F_serratus_M_contig67_17713_1) or (F_serratus_M_contig14_2877_1 and F_serratus_M_contig67_17713_1 and F_serratus_M_contig215_6659_1) or (F_serratus_M_contig94_20764_1)
Subsystem: PRPP biosynthesis

1. ATP:pseudouridine 5'-phosphotransferase
   pseudouridine + ATP → H+ + pseudouridine 5'-phosphate + ADP  (cytosol)
   Genes: F_serratus_M_contig445_13556_1
2. Uracil hydro-lyase (adding D-ribose 5-phosphate)
   D-ribofuranose 5-phosphate + uracil ⇌ H2O + pseudouridine 5'-phosphate  (cytosol)
   Genes: F_serratus_M_contig445_13556_1
Subsystem: pseudouridine degradation

1. H2O:plastoquinone reductase (light-dependent)
   hν [cytosol] + 2 a plastoquinone [cytosol] + 4 H+ [extracellular] + 2 H2O [cytosol] → 2 a plastoquinol [cytosol] + 4 H+ [cytosol] + dioxygen [cytosol]
   Genes: (F_serratus_M_contig2056_6264_1) or (F_serratus_M_contig7851_19114_1) or (F_serratus_M_contig5507_15740_1) or (F_serratus_M_contig35_11198_1) or (F_serratus_M_contig1049_493_1) or (F_serratus_M_contig293_9488_1)
Subsystem: protective electron sinks in the thylakoid membrane (PSII to PTOX)

1. 5-amino-1-(5-phospho-D-ribosyl)imidazole formate-lyase (decarboxylating, 4-amino-2-methyl-5-phosphomethylpyrimidine-forming)
   S-adenosyl-L-methionine + 5-amino-1-(5-phospho-β-D-ribosyl)imidazole → 4-amino-2-methyl-5-(phosphooxymethyl)pyrimidine + 5'-deoxyadenosine + L-methionine + formate + carbon monoxide + 3 H+  (cytosol)
   Genes: F_serratus_M_contig148_3320_1
2. ATP:4-amino-2-methyl-5-phosphomethylpyrimidine phosphotransferase
   4-amino-2-methyl-5-(phosphooxymethyl)pyrimidine + ATP → 4-amino-2-methyl-5-(diphosphooxymethyl)pyrimidine + ADP  (cytosol)
   Genes: (F_serratus_M_contig78_19040_1 and F_serratus_M_contig5718_16115_1) or (F_serratus_M_contig2474_7870_1 and F_serratus_M_contig841_19794_1) or (F_serratus_M_contig1386_2784_1)
Subsystem: 4-amino-2-methyl-5-diphosphomethylpyrimidine biosynthesis

1. pyruvate dehydrogenase (NAD+)
   pyruvate + NAD+ + CoA → acetyl-CoA + CO2 + NADH  (cytosol)
   Genes: (F_serratus_M_contig150_3482_1) or (F_serratus_M_contig1626_4145_1) or (F_serratus_M_contig111_1032_1) or (F_serratus_M_contig153_3653_1) or (F_serratus_M_contig236_7475_1)
Subsystem: superpathway of glycolysis, pyruvate dehydrogenase, TCA, and glyoxylate bypass

1. pyruvate dehydrogenase (NAD+)
   pyruvate + NAD+ + CoA → acetyl-CoA + CO2 + NADH  (cytosol)
   Genes: (F_serratus_M_contig150_3482_1) or (F_serratus_M_contig1626_4145_1) or (F_serratus_M_contig111_1032_1) or (F_serratus_M_contig153_3653_1) or (F_serratus_M_contig236_7475_1)
2. Succinate:CoA ligase (ADP-forming)
   succinate + CoA + ATP ⇌ succinyl-CoA + ADP + phosphate  (cytosol)
   Genes: (F_serratus_M_contig423_13040_1) or (F_serratus_M_contig100_110_1)
Subsystem: pyruvate fermentation to acetate V

1. quercetin 2,3-dioxygenase
   quercetin + dioxygen → 2-protocatechuoylphloroglucinolcarboxylate + carbon monoxide  (cytosol)
   Genes: (F_serratus_M_contig1632_4211_1 and F_serratus_M_contig1632_4213_1 and F_serratus_M_contig903_20451_1) or (F_serratus_M_contig1632_4211_1 and F_serratus_M_contig903_20451_1) or (F_serratus_M_contig1632_4213_1)
Subsystem: rutin degradation

1. (R)-2-Methylmalate hydro-lyase
   (R)-citramalate ⇌ citraconate + H2O  (cytosol)
   Genes: (F_serratus_M_contig8_19320_1) or (F_serratus_M_contig4_12403_1)
Subsystem: 2,5-xylenol and 3,5-xylenol degradation

1. 1,2-dihydroxy-5-(methylthio)pent-1-en-3-one:oxygen oxidoreductase
   1,2-dihydroxy-5-(methylsulfanyl)pent-1-en-3-one + dioxygen → H+ + 3-(methylsulfanyl)propanoate + formate + carbon monoxide  (cytosol)
   Genes: (F_serratus_M_contig1631_4207_1 and F_serratus_M_contig1631_4208_1) or (F_serratus_M_contig1980_5830_1) or (F_serratus_M_contig150_3490_1) or (F_serratus_M_contig207_6342_1 and F_serratus_M_contig579_16213_1)
Subsystem: 3-methylthiopropanoate biosynthesis

1. Acrylamidase
   acrylamide + H2O → ammonium + acrylate  (cytosol)
   Genes: (F_serratus_M_contig80_19402_1) or (F_serratus_M_contig7_18131_1) or (F_serratus_M_contig431_13240_1) or (F_serratus_M_contig2612_8409_1 and F_serratus_M_contig2612_8410_1 and F_serratus_M_contig1548_3707_1)
Subsystem: acrylonitrile degradation I

1. cob(II)yrinic acid-a,c-diamide:FMN oxidoreductase
   a [reduced flavoprotein] + 2 cob(II)yrinate a,c-diamide-[corrinoid adenosyltranferase] → an [oxidized flavoprotein] + 2 H+ + 2 cob(I)yrinate a,c-diamide-[corrinoid adenosyltranferase]  (cytosol)
Subsystem: adenosylcobinamide-GDP biosynthesis from cobyrinate a,c-diamide

1. FRD
   a menaquinol + fumarate ⇌ a menaquinone + succinate  (cytosol)
   Genes: (F_serratus_M_contig1710_4568_1) or (F_serratus_M_contig1260_1969_1 and F_serratus_M_contig3611_11542_1) or (F_serratus_M_contig116_1304_1 and F_serratus_M_contig1212_1678_1) or (F_serratus_M_contig1260_1969_1) or (F_serratus_M_contig116_1304_1) or (F_serratus_M_contig3755_11867_1) or (F_serratus_M_contig1212_1678_1) or (F_serratus_M_contig3611_11543_1) or (F_serratus_M_contig550_15727_1)
Subsystem: hydrogen to fumarate electron transfer

1. FRD
   a menaquinol + fumarate ⇌ a menaquinone + succinate  (cytosol)
   Genes: (F_serratus_M_contig1710_4568_1) or (F_serratus_M_contig1260_1969_1 and F_serratus_M_contig3611_11542_1) or (F_serratus_M_contig116_1304_1 and F_serratus_M_contig1212_1678_1) or (F_serratus_M_contig1260_1969_1) or (F_serratus_M_contig116_1304_1) or (F_serratus_M_contig3755_11867_1) or (F_serratus_M_contig1212_1678_1) or (F_serratus_M_contig3611_11543_1) or (F_serratus_M_contig550_15727_1)
2. RXN-15740
   a menaquinone + sn-glycerol 3-phosphate → a menaquinol + glycerone phosphate  (cytosol)
   Genes: (F_serratus_M_contig484_14463_1) or (F_serratus_M_contig22_6828_1) or (F_serratus_M_contig116_1307_1) or (F_serratus_M_contig4799_14351_1 and F_serratus_M_contig5965_16529_1)
Subsystem: glycerol-3-phosphate to fumarate electron transfer

1. FRD
   a menaquinol + fumarate ⇌ a menaquinone + succinate  (cytosol)
   Genes: (F_serratus_M_contig1710_4568_1) or (F_serratus_M_contig1260_1969_1 and F_serratus_M_contig3611_11542_1) or (F_serratus_M_contig116_1304_1 and F_serratus_M_contig1212_1678_1) or (F_serratus_M_contig1260_1969_1) or (F_serratus_M_contig116_1304_1) or (F_serratus_M_contig3755_11867_1) or (F_serratus_M_contig1212_1678_1) or (F_serratus_M_contig3611_11543_1) or (F_serratus_M_contig550_15727_1)
Subsystem: NADH to fumarate electron transfer

1. ATP:riboflavin 5'-phosphotransferase
   ATP + riboflavin → FMN + ADP + H+  (cytosol)
   Genes: (F_serratus_M_contig624_17088_1) or (F_serratus_M_contig634_17234_1) or (F_serratus_M_contig451_13725_1) or (F_serratus_M_contig634_17234_1 and F_serratus_M_contig624_17088_1)
Subsystem: 5,6-dimethylbenzimidazole biosynthesis I (aerobic)

1. ATP:riboflavin 5'-phosphotransferase
   ATP + riboflavin → FMN + ADP + H+  (cytosol)
   Genes: (F_serratus_M_contig624_17088_1) or (F_serratus_M_contig634_17234_1) or (F_serratus_M_contig451_13725_1) or (F_serratus_M_contig634_17234_1 and F_serratus_M_contig624_17088_1)
Subsystem: roseoflavin biosynthesis

1. ATP:D-ribose 5-phosphotransferase
   D-ribofuranose + ATP → H+ + D-ribofuranose 5-phosphate + ADP  (cytosol)
   Genes: (F_serratus_M_contig720_18445_1) or (F_serratus_M_contig4415_13462_1) or (F_serratus_M_contig7_18122_1) or (F_serratus_M_contig726_18492_1) or (F_serratus_M_contig2139_6638_1) or (F_serratus_M_contig1976_5794_1) or (F_serratus_M_contig4415_13463_1 and F_serratus_M_contig1051_544_1 and F_serratus_M_contig4415_13462_1 and F_serratus_M_contig4415_13464_1) or (F_serratus_M_contig7_18122_1 and F_serratus_M_contig2455_7812_1)
Subsystem: ribose phosphorylation

1. RXN-10
   O-ureido-L-homoserine + L-aspartate + ATP → H+ + canavaninosuccinate + AMP + diphosphate  (cytosol)
   Genes: F_serratus_M_contig2239_6977_1
2. RXN-22
   canavaninosuccinate → L-canavanine + fumarate  (cytosol)
   Genes: (F_serratus_M_contig1002_142_1 and F_serratus_M_contig130_2222_1) or (F_serratus_M_contig1614_4075_1)
Subsystem: canavanine biosynthesis

1. 3-Fumarylpyruvate acylhydrolase
   3-fumarylpyruvate + H2O → H+ + fumarate + pyruvate  (cytosol)
   Genes: F_serratus_M_contig3_9719_1
Subsystem: gentisate degradation I

1. 3-Fumarylpyruvate acylhydrolase
   3-fumarylpyruvate + H2O → H+ + fumarate + pyruvate  (cytosol)
   Genes: F_serratus_M_contig3_9719_1
Subsystem: 5-nitroanthranilate degradation

1. RXN-10451
   3'-phosphoadenylyl-sulfate + cis-tuberonic acid → adenosine 3',5'-bisphosphate + cis-12-sulfojasmonate + H+  (cytosol)
   Genes: F_serratus_M_contig2070_6358_1
Subsystem: jasmonoyl-L-isoleucine inactivation

1. phosphatidylcholine-serine O-phosphatidyltransferase
   a phosphatidylcholine + L-serine → a phosphatidylserine + choline  (cytosol)
   Genes: (F_serratus_M_contig978_21077_1) or (F_serratus_M_contig310_10072_1)
Subsystem: phosphatidylserine biosynthesis I

1. RXN-10644
   rhodopin → 1'-hydroxy-γ-carotene  (cytosol)
   Genes: F_serratus_M_contig1630_4201_1
Subsystem: myxol-2' fucoside biosynthesis

1. stearoyl-CoA 9-desaturase
   palmitoyl-CoA + 2 a ferrocytochrome b5 + dioxygen + 2 H+ → palmitoleoyl-CoA + 2 a ferricytochrome b5 + 2 H2O  (cytosol)
   Genes: (F_serratus_M_contig75_18745_1) or (F_serratus_M_contig848_19858_1) or (F_serratus_M_contig656_17525_1) or (F_serratus_M_contig1494_3406_1 and F_serratus_M_contig175_4733_1) or (F_serratus_M_contig599_16569_1) or (F_serratus_M_contig175_4732_1 and F_serratus_M_contig1494_3406_1 and F_serratus_M_contig175_4733_1) or (F_serratus_M_contig175_4732_1) or (F_serratus_M_contig175_4733_1) or (F_serratus_M_contig1494_3406_1)
2. acyl-CoA hydrolase
   palmitoleoyl-CoA + H2O → H+ + palmitoleate + CoA  (cytosol)
   Genes: (F_serratus_M_contig785_19098_1) or (F_serratus_M_contig545_15637_1) or (F_serratus_M_contig867_20034_1 and F_serratus_M_contig867_20033_1) or (F_serratus_M_contig867_20033_1) or (F_serratus_M_contig867_20034_1) or (F_serratus_M_contig186_5276_1) or (F_serratus_M_contig964_20963_1) or (F_serratus_M_contig675_17772_1)
Subsystem: palmitoleate biosynthesis IV (fungi and animals)

1. stearoyl-CoA 9-desaturase
   palmitoyl-CoA + 2 a ferrocytochrome b5 + dioxygen + 2 H+ → palmitoleoyl-CoA + 2 a ferricytochrome b5 + 2 H2O  (cytosol)
   Genes: (F_serratus_M_contig75_18745_1) or (F_serratus_M_contig848_19858_1) or (F_serratus_M_contig656_17525_1) or (F_serratus_M_contig1494_3406_1 and F_serratus_M_contig175_4733_1) or (F_serratus_M_contig599_16569_1) or (F_serratus_M_contig175_4732_1 and F_serratus_M_contig1494_3406_1 and F_serratus_M_contig175_4733_1) or (F_serratus_M_contig175_4732_1) or (F_serratus_M_contig175_4733_1) or (F_serratus_M_contig1494_3406_1)
Subsystem: sorgoleone biosynthesis

1. rxn07366
   S-adenosyl-L-methionine + demethylspheroidene → spheroidene + S-adenosyl-L-homocysteine + H+  (cytosol)
   Genes: F_serratus_M_contig127_1999_1
Subsystem: spheroidene and spheroidenone biosynthesis

1. RXN-10711
   methyl (indol-3-yl)acetate + H2O → H+ + (indol-3-yl)acetate + methanol  (cytosol)
   Genes: (F_serratus_M_contig49_14562_1) or (F_serratus_M_contig349_11158_1)
Subsystem: methyl indole-3-acetate interconversion

1. HHT
   feruloyl-CoA + 16-hydroxypalmitate → CoA + 16-feruloyloxypalmitate  (cytosol)
   Genes: F_serratus_M_contig947_20812_1 and F_serratus_M_contig137_2727_1
Subsystem: esterified suberin biosynthesis

1. quercetin 4'-O-glucosyltransferase
   UDP-α-D-glucose + quercetin → quercetin 4'-O-β-D-glucoside + UDP + H+  (cytosol)
   Genes: (F_serratus_M_contig1430_3087_1 and F_serratus_M_contig1430_3089_1) or (F_serratus_M_contig1430_3089_1 and F_serratus_M_contig1430_3087_1 and F_serratus_M_contig1430_3088_1)
Subsystem: quercetin glucoside biosynthesis (Allium)

1. L-Phenylalanine:2-oxoglutarate aminotransferase
   L-phenylalanine + 2-oxoglutarate ⇌ 3-phenyl-2-oxopropanoate + L-glutamate  (cytosol)
   Genes: (F_serratus_M_contig4415_13463_1 and F_serratus_M_contig1051_544_1 and F_serratus_M_contig4415_13462_1 and F_serratus_M_contig4415_13464_1) or (F_serratus_M_contig198_5806_1) or (F_serratus_M_contig1123_1133_1) or (F_serratus_M_contig1286_2109_1) or (F_serratus_M_contig30_9735_1 and F_serratus_M_contig1063_632_1) or (F_serratus_M_contig30_9736_1 and F_serratus_M_contig30_9737_1 and F_serratus_M_contig30_9733_1 and F_serratus_M_contig30_9734_1) or (F_serratus_M_contig1063_632_1)
Subsystem: L-phenylalanine degradation II (anaerobic)

1. L-Phenylalanine:2-oxoglutarate aminotransferase
   L-phenylalanine + 2-oxoglutarate ⇌ 3-phenyl-2-oxopropanoate + L-glutamate  (cytosol)
   Genes: (F_serratus_M_contig4415_13463_1 and F_serratus_M_contig1051_544_1 and F_serratus_M_contig4415_13462_1 and F_serratus_M_contig4415_13464_1) or (F_serratus_M_contig198_5806_1) or (F_serratus_M_contig1123_1133_1) or (F_serratus_M_contig1286_2109_1) or (F_serratus_M_contig30_9735_1 and F_serratus_M_contig1063_632_1) or (F_serratus_M_contig30_9736_1 and F_serratus_M_contig30_9737_1 and F_serratus_M_contig30_9733_1 and F_serratus_M_contig30_9734_1) or (F_serratus_M_contig1063_632_1)
Subsystem: L-phenylalanine degradation VI (Stickland reaction)

1. phenylethylamine oxidase
   2-phenylethylamine + dioxygen + H2O → phenylacetaldehyde + ammonium + hydrogen peroxide  (cytosol)
   Genes: (F_serratus_M_contig277_8905_1) or (F_serratus_M_contig636_17270_1) or (F_serratus_M_contig853_19920_1) or (F_serratus_M_contig75_18740_1) or (F_serratus_M_contig66_17565_1) or (F_serratus_M_contig43_13204_1) or (F_serratus_M_contig569_16043_1) or (F_serratus_M_contig5862_16357_1 and F_serratus_M_contig2979_9613_1 and F_serratus_M_contig1387_2787_1 and F_serratus_M_contig361_11530_1)
Subsystem: phenylethylamine degradation I

1. 1-carboxyvinyl carboxyphosphonate phosphorylmutase
   1-carboxyvinyl carboxyphosphonate → carboxyphosphinopyruvate  (cytosol)
   Genes: F_serratus_M_contig1235_1784_1
2. carboxyphosphonopyruvate carboxy-lyase
   carboxyphosphinopyruvate + H+ → 3-(hydroxyphosphinoyl)pyruvate + CO2  (cytosol)
   Genes: F_serratus_M_contig1235_1784_1
Subsystem: phosalacine biosynthesis

1. 1-carboxyvinyl carboxyphosphonate phosphorylmutase
   1-carboxyvinyl carboxyphosphonate → carboxyphosphinopyruvate  (cytosol)
   Genes: F_serratus_M_contig1235_1784_1
2. carboxyphosphonopyruvate carboxy-lyase
   carboxyphosphinopyruvate + H+ → 3-(hydroxyphosphinoyl)pyruvate + CO2  (cytosol)
   Genes: F_serratus_M_contig1235_1784_1
Subsystem: phosphinothricin tripeptide biosynthesis

1. all-trans retinyl-ester hydrolase
   an all-trans-retinyl ester + H2O → all-trans-retinol + a fatty acid + H+  (cytosol)
   Genes: (F_serratus_M_contig49_14562_1) or (F_serratus_M_contig349_11158_1)
2. retinol: NADP+ oxidoreductase
   all-trans-retinol + NADP+ ⇌ NADPH + all-trans-retinal + H+  (cytosol)
   Genes: (F_serratus_M_contig1257_1924_1) or (F_serratus_M_contig517_15134_1) or (F_serratus_M_contig793_19233_1 and F_serratus_M_contig793_19231_1) or (F_serratus_M_contig193_5590_1) or (F_serratus_M_contig490_14576_1 and F_serratus_M_contig490_14574_1 and F_serratus_M_contig490_14575_1 and F_serratus_M_contig490_14573_1 and F_serratus_M_contig78_19053_1) or (F_serratus_M_contig656_17531_1 and F_serratus_M_contig2874_9229_1) or (F_serratus_M_contig950_20871_1)
Subsystem: retinol biosynthesis

1. retinol: NADP+ oxidoreductase
   all-trans-retinol + NADP+ ⇌ NADPH + all-trans-retinal + H+  (cytosol)
   Genes: (F_serratus_M_contig1257_1924_1) or (F_serratus_M_contig517_15134_1) or (F_serratus_M_contig793_19233_1 and F_serratus_M_contig793_19231_1) or (F_serratus_M_contig193_5590_1) or (F_serratus_M_contig490_14576_1 and F_serratus_M_contig490_14574_1 and F_serratus_M_contig490_14575_1 and F_serratus_M_contig490_14573_1 and F_serratus_M_contig78_19053_1) or (F_serratus_M_contig656_17531_1 and F_serratus_M_contig2874_9229_1) or (F_serratus_M_contig950_20871_1)
Subsystem: the visual cycle I (vertebrates)

1. RXN-10851
   2 S-sulfanylglutathione + a reduced two electron carrier ⇌ bisorganyltrisulfane + hydrogen sulfide + an oxidized electron carrier  (cytosol)
Subsystem: superpathway of sulfide oxidation (Acidithiobacillus ferrooxidans)

1. L-dopa O-methyltransferase
   S-adenosyl-L-methionine + L-dopa → 3-O-methyldopa + S-adenosyl-L-homocysteine + H+  (cytosol)
   Genes: (F_serratus_M_contig613_16887_1 and F_serratus_M_contig613_16886_1 and F_serratus_M_contig1795_4917_1 and F_serratus_M_contig613_16888_1) or (F_serratus_M_contig1795_4917_1) or (F_serratus_M_contig613_16887_1 and F_serratus_M_contig613_16888_1) or (F_serratus_M_contig613_16886_1)
Subsystem: L-dopa degradation

1. RXN-11028
   UDP-N-acetyl-α-D-muramoyl-L-alanyl-γ-D-glutamyl-meso-2,6-diaminopimeloyl-D-alanyl-D-alanine + trans,octacis-decaprenyl phosphate → Mur2Ac(oyl-L-Ala-γ-D-Glu-DAP-D-Ala-D-Ala)-PP-Dec + UMP  (cytosol)
   Genes: F_serratus_M_contig71_18300_1
Subsystem: peptidoglycan biosynthesis III (mycobacteria)

1. S-Adenosyl-L-methionine:3,4-dihydroxy-trans-cinnamate
   trans-caffeate + S-adenosyl-L-methionine → H+ + ferulate + S-adenosyl-L-homocysteine  (cytosol)
   Genes: F_serratus_M_contig127_1999_1
Subsystem: suberin monomers biosynthesis

1. S-Adenosyl-L-methionine:3,4-dihydroxy-trans-cinnamate
   trans-caffeate + S-adenosyl-L-methionine → H+ + ferulate + S-adenosyl-L-homocysteine  (cytosol)
   Genes: F_serratus_M_contig127_1999_1
Subsystem: superpathway of scopolin and esculin biosynthesis

1. S-Adenosyl-L-methionine:3,4-dihydroxy-trans-cinnamate
   trans-caffeate + S-adenosyl-L-methionine → H+ + ferulate + S-adenosyl-L-homocysteine  (cytosol)
   Genes: F_serratus_M_contig127_1999_1
Subsystem: phenylpropanoids methylation (ice plant)

1. S-Adenosyl-L-methionine:3,4-dihydroxy-trans-cinnamate
   trans-caffeate + S-adenosyl-L-methionine → H+ + ferulate + S-adenosyl-L-homocysteine  (cytosol)
   Genes: F_serratus_M_contig127_1999_1
2. S-Adenosyl-L-methionine:3,4-dihydroxy-trans-cinnamate
   S-adenosyl-L-methionine + 5-hydroxyferulate → H+ + sinapate + S-adenosyl-L-homocysteine  (cytosol)
   Genes: F_serratus_M_contig127_1999_1
Subsystem: free phenylpropanoid acid biosynthesis

1. RXN-11171
   salicyl-CoA + malonyl-CoA + H+ → 4-hydroxycoumarin + 2 CoA + CO2  (cytosol)
   Genes: (F_serratus_M_contig113_1159_1) or (F_serratus_M_contig1256_1910_1) or (F_serratus_M_contig113_1159_1 and F_serratus_M_contig1256_1910_1)
2. RXN-13647
   2 4-hydroxycoumarin + formaldehyde → dicoumarol + H2O  (cytosol)
Subsystem: 4-hydroxycoumarin and dicoumarol biosynthesis

1. 5,6-Dihydrothymine amidohydrolase
   5,6-dihydrothymine + H2O ⇌ 3-(carbamoylamino)-2-methylpropanoate + H+  (cytosol)
   Genes: F_serratus_M_contig476_14286_1
2. 3-Ureidoisobutyrate amidohydrolase
   3-(carbamoylamino)-2-methylpropanoate + H2O + 2 H+ → (R)-3-amino-2-methylpropanoate + ammonium + CO2  (cytosol)
   Genes: F_serratus_M_contig517_15141_1
Subsystem: thymine degradation

1. L-histidine:4-aminobutanoate ligase (ADP-forming)
   4-aminobutanoate + L-histidine + ATP → H+ + homocarnosine + ADP + phosphate  (cytosol)
   Genes: (F_serratus_M_contig252_8066_1) or (F_serratus_M_contig587_16375_1) or (F_serratus_M_contig587_16375_1 and F_serratus_M_contig5_14782_1)
Subsystem: homocarnosine biosynthesis

1. D-ribose 5-phosphate,D-glyceraldehyde 3-phosphate pyridoxal 5'-phosphate-lyase
   aldehydo-D-ribose 5-phosphate + D-glyceraldehyde 3-phosphate + L-glutamine → pyridoxal 5'-phosphate + L-glutamate + phosphate + 3 H2O + H+  (cytosol)
   Genes: (F_serratus_M_contig64_17314_1) or (F_serratus_M_contig513_15067_1) or (F_serratus_M_contig210_6494_1)
Subsystem: pyridoxal 5'-phosphate biosynthesis II

1. RXN-11347
   UDP-N-acetyl-α-D-muramoyl-L-alanyl-γ-D-glutamyl-L-lysyl-D-alanine + di-trans,octa-cis-undecaprenyl phosphate → Und-PP-Mur2Ac-L-Ala-γ-D-Glu-L-Lys-D-Ala + UMP  (cytosol)
   Genes: F_serratus_M_contig71_18300_1
Subsystem: peptidoglycan biosynthesis V (beta-lactam resistance)

1. ATP:sphinganine 1-phosphotransferase
   a sphingoid base + ATP → a sphingoid 1-phosphate + ADP + H+  (cytosol)
   Genes: (F_serratus_M_contig1010_211_1) or (F_serratus_M_contig20_5998_1) or (F_serratus_M_contig20_5998_1 and F_serratus_M_contig273_8776_1 and F_serratus_M_contig3843_12060_1) or (F_serratus_M_contig1010_210_1)
Subsystem: ceramide degradation

1. L-Dopachrome:oxygen oxidoreductase
   H+ + L-dopachrome → 5,6-dihydroxyindole + CO2  (cytosol)
Subsystem: eumelanin biosynthesis

1. S-adenosyl-L-methionine:3,4-dihydroxy-trans-cinnamate
   S-adenosyl-L-methionine + 5-hydroxy-coniferaldehyde → H+ + S-adenosyl-L-homocysteine + sinapaldehyde  (cytosol)
   Genes: F_serratus_M_contig127_1999_1
Subsystem: ferulate and sinapate biosynthesis

1. RXN-11468
   dihydro-4-coumaroyl-CoA + 3 malonyl-CoA + 3 H+ → phloretin + 4 CoA + 3 CO2  (cytosol)
   Genes: (F_serratus_M_contig113_1159_1) or (F_serratus_M_contig1256_1910_1) or (F_serratus_M_contig113_1159_1 and F_serratus_M_contig1256_1910_1)
Subsystem: phloridzin biosynthesis

1. RXN-11484
   a pimeloyl-[acp] + L-alanine + H+ → (8S)-8-amino-7-oxononanoate + CO2 + a soluble [acyl-carrier protein]  (cytosol)
   Genes: (F_serratus_M_contig105_516_1) or (F_serratus_M_contig2328_7320_1) or (F_serratus_M_contig932_20714_1)
Subsystem: 8-amino-7-oxononanoate biosynthesis II

1. RXN-11484
   a pimeloyl-[acp] + L-alanine + H+ → (8S)-8-amino-7-oxononanoate + CO2 + a soluble [acyl-carrier protein]  (cytosol)
   Genes: (F_serratus_M_contig105_516_1) or (F_serratus_M_contig2328_7320_1) or (F_serratus_M_contig932_20714_1)
Subsystem: 8-amino-7-oxononanoate biosynthesis I

1. RXN-11484
   a pimeloyl-[acp] + L-alanine + H+ → (8S)-8-amino-7-oxononanoate + CO2 + a soluble [acyl-carrier protein]  (cytosol)
   Genes: (F_serratus_M_contig105_516_1) or (F_serratus_M_contig2328_7320_1) or (F_serratus_M_contig932_20714_1)
Subsystem: 8-amino-7-oxononanoate biosynthesis IV

1. FC lyase
   dioxygen + H2O + S-(2E,6E)-farnesyl-L-cysteine → (2E,6E)-farnesal + L-cysteine + hydrogen peroxide  (cytosol)
   Genes: F_serratus_M_contig569_16043_1
2. CTP:2-trans,6-trans-farnesol O-phosphotransferase
   CTP + (2E,6E)-farnesol → CDP + (2E,6E)-farnesyl phosphate + H+  (cytosol)
   Genes: F_serratus_M_contig1450_3207_1
Subsystem: farnesylcysteine salvage pathway

1. RXN-11680
   a [glycerolipid]-linoleate + dioxygen + 2 a ferrocytochrome b5 + 2 H+ → a [glycerolipid]-γ-linolenate + 2 a ferricytochrome b5 + 2 H2O  (cytosol)
   Genes: (F_serratus_M_contig4605_13937_1 and F_serratus_M_contig614_16899_1) or (F_serratus_M_contig599_16569_1) or (F_serratus_M_contig1241_1850_1)
2. di-homo-γ-linolenate Δ5 desaturase
   a [glycerolipid]-di-homo-γ-linolenate + 2 a ferrocytochrome b5 + dioxygen + 2 H+ → a [glycerolipid]-arachidonate + 2 a ferricytochrome b5 + 2 H2O  (cytosol)
   Genes: F_serratus_M_contig680_17846_1
Subsystem: arachidonate biosynthesis I (6-desaturase, lower eukaryotes)

1. (R)-2-Hydroxyacid:NAD+ oxidoreductase
   (2S)-3-sulfolactate + NAD+ ⇌ 3-sulfopyruvate + NADH + H+  (cytosol)
   Genes: F_serratus_M_contig46_13896_1
Subsystem: sulfolactate degradation I

1. L-Cysteate:2-oxoglutarate aminotransferase
   L-cysteate + 2-oxoglutarate ⇌ 3-sulfopyruvate + L-glutamate  (cytosol)
   Genes: (F_serratus_M_contig1123_1133_1) or (F_serratus_M_contig198_5806_1) or (F_serratus_M_contig1063_632_1) or (F_serratus_M_contig30_9736_1 and F_serratus_M_contig30_9737_1 and F_serratus_M_contig30_9733_1 and F_serratus_M_contig30_9734_1) or (F_serratus_M_contig1286_2109_1) or (F_serratus_M_contig30_9735_1 and F_serratus_M_contig1063_632_1)
Subsystem: (R)-cysteate degradation

1. L-Cysteate:2-oxoglutarate aminotransferase
   L-cysteate + 2-oxoglutarate ⇌ 3-sulfopyruvate + L-glutamate  (cytosol)
   Genes: (F_serratus_M_contig1123_1133_1) or (F_serratus_M_contig198_5806_1) or (F_serratus_M_contig1063_632_1) or (F_serratus_M_contig30_9736_1 and F_serratus_M_contig30_9737_1 and F_serratus_M_contig30_9733_1 and F_serratus_M_contig30_9734_1) or (F_serratus_M_contig1286_2109_1) or (F_serratus_M_contig30_9735_1 and F_serratus_M_contig1063_632_1)
Subsystem: sulfolactate degradation III

1. L-Cysteate:2-oxoglutarate aminotransferase
   L-cysteate + 2-oxoglutarate ⇌ 3-sulfopyruvate + L-glutamate  (cytosol)
   Genes: (F_serratus_M_contig1123_1133_1) or (F_serratus_M_contig198_5806_1) or (F_serratus_M_contig1063_632_1) or (F_serratus_M_contig30_9736_1 and F_serratus_M_contig30_9737_1 and F_serratus_M_contig30_9733_1 and F_serratus_M_contig30_9734_1) or (F_serratus_M_contig1286_2109_1) or (F_serratus_M_contig30_9735_1 and F_serratus_M_contig1063_632_1)
Subsystem: coenzyme M biosynthesis II

1. farnesyl diphosphate phosphatase
   (2E,6E)-farnesyl diphosphate + H2O → H+ + (2E,6E)-farnesyl phosphate + phosphate  (cytosol)
   Genes: F_serratus_M_contig937_20744_1
Subsystem: juvenile hormone III biosynthesis I

1. RXN-11887
   5α-cholesta-7,24-dien-3β-ol + 2 a ferrocytochrome b5 + dioxygen + 2 H+ → 7-dehydrodesmosterol + 2 a ferricytochrome b5 + 2 H2O  (cytosol)
   Genes: (F_serratus_M_contig501_14863_1) or (F_serratus_M_contig542_15555_1)
2. RXN66-27
   7-dehydrodesmosterol + NADPH + H+ → desmosterol + NADP+  (cytosol)
   Genes: (F_serratus_M_contig247_7860_1) or (F_serratus_M_contig411_12732_1)
Subsystem: cholesterol biosynthesis III (via desmosterol)

1. CAO-2
   torulene + dioxygen → 4'-apo-β-carotenal + 3-methylbut-2-enal  (cytosol)
   Genes: (F_serratus_M_contig111_1046_1) or (F_serratus_M_contig981_21122_1 and F_serratus_M_contig981_21120_1)
Subsystem: neurosporaxanthin biosynthesis

1. N1-acetylspermidine:oxygen oxidoreductase (3-acetamidopropanal-forming)
   N1-acetylspermidine + dioxygen + H2O → putrescine + 3-acetamidopropanal + hydrogen peroxide  (cytosol)
   Genes: F_serratus_M_contig353_11294_1 and F_serratus_M_contig353_11293_1 and F_serratus_M_contig97_21012_1 and F_serratus_M_contig353_11297_1
2. poylamine oxidase
   spermine + dioxygen + H2O → spermidine + 3-aminopropanal + hydrogen peroxide  (cytosol)
   Genes: (F_serratus_M_contig1013_225_1 and F_serratus_M_contig127_1997_1) or (F_serratus_M_contig1196_1497_1) or (F_serratus_M_contig353_11294_1 and F_serratus_M_contig353_11293_1 and F_serratus_M_contig97_21012_1 and F_serratus_M_contig353_11297_1)
Subsystem: spermine and spermidine degradation I

1. L-Idonate:NAD oxidoreductase
   L-idonate + NAD+ → 5-dehydro-D-gluconate + NADH + H+  (cytosol)
   Genes: F_serratus_M_contig4932_14632_1 and F_serratus_M_contig726_18489_1
Subsystem: L-ascorbate degradation IV

1. 1-4 galactosyltransferase
   UDP-α-D-galactose + a β-D-glucosyl-N-acylsphingosine → a lactosylceramide + H+ + UDP  (cytosol)
   Genes: F_serratus_M_contig207_6350_1
2. RXN-18299
   CMP-N-acetyl-β-neuraminate + SSEA-3 → SSEA-4 + CMP + H+  (cytosol)
   Genes: F_serratus_M_contig305_9883_1
Subsystem: globo-series glycosphingolipids biosynthesis

1. 1-4 galactosyltransferase
   UDP-α-D-galactose + a β-D-glucosyl-N-acylsphingosine → a lactosylceramide + H+ + UDP  (cytosol)
   Genes: F_serratus_M_contig207_6350_1
2. RXN-18287
   CMP-N-acetyl-β-neuraminate + a ganglioside GA1 → CMP + H+ + a ganglioside GM1b  (cytosol)
   Genes: F_serratus_M_contig305_9883_1
Subsystem: ganglio-series glycosphingolipids biosynthesis

1. 1-4 galactosyltransferase
   UDP-α-D-galactose + a β-D-glucosyl-N-acylsphingosine → a lactosylceramide + H+ + UDP  (cytosol)
   Genes: F_serratus_M_contig207_6350_1
Subsystem: neolacto-series glycosphingolipids biosynthesis

1. RG-lyase
   a rhamnogalacturonan type I + H2O → [rhamnogalacturonan I oligosaccharide]-α-L-rhamnose + 4-deoxy-4,5-unsaturated α-D-galactopyranosyluronate-[rhamnogalacturonan I oligosaccharide]  (cytosol)
   Genes: (F_serratus_M_contig949_20820_1) or (F_serratus_M_contig8_19283_1)
Subsystem: rhamnogalacturonan type I degradation II (bacteria)

1. UGL (ambiguous)
   4-deoxy-β-D-gluc-4-enuronosyl-(1,3)-N-acetyl--D-galactosamine 6-sulfate + H2O → 4-deoxy-L-threo-hex-4-enopyranuronate + N-acetyl-D-galactosamine 6-O-sulfate  (cytosol)
   Genes: (F_serratus_M_contig5445_15615_1 and F_serratus_M_contig6568_17539_1 and F_serratus_M_contig3660_11647_1 and F_serratus_M_contig4372_13385_1 and F_serratus_M_contig1101_963_1 and F_serratus_M_contig1243_1862_1 and F_serratus_M_contig5969_16532_1 and F_serratus_M_contig199_5873_1 and F_serratus_M_contig199_5871_1 and F_serratus_M_contig6946_18055_1 and F_serratus_M_contig751_18786_1 and F_serratus_M_contig1243_1861_1 and F_serratus_M_contig6323_17205_1) or (F_serratus_M_contig14_2898_1)
Subsystem: chondroitin sulfate degradation I (bacterial)

1. UDP-6-sulfo-6-deoxyglucose sulfohydrolase
   UDP-α-D-glucose + sulfite + H+ → UDP-α-D-sulfoquinovopyranose + H2O  (cytosol)
   Genes: (F_serratus_M_contig3_9729_1) or (F_serratus_M_contig3422_10988_1) or (F_serratus_M_contig619_16990_1)
Subsystem: sulfoquinovosyl diacylglycerol biosynthesis

1. DGD1
   UDP-α-D-galactose + a 1,2-diacyl-3-O-(β-D-galactopyranosyl)-sn-glycerol → H+ + an α,β-digalactosyldiacylglycerol + UDP  (cytosol)
   Genes: (F_serratus_M_contig5863_16358_1 and F_serratus_M_contig407_12586_1) or (F_serratus_M_contig134_2523_1) or (F_serratus_M_contig603_16709_1) or (F_serratus_M_contig5863_16358_1 and F_serratus_M_contig134_2523_1 and F_serratus_M_contig603_16709_1 and F_serratus_M_contig407_12586_1)
Subsystem: galactolipid biosynthesis II

1. L-Ascorbate:hydrogen-peroxide oxidoreductase
   2 L-ascorbate + hydrogen peroxide → L-ascorbate + dehydroascorbate + 2 H2O  (cytosol)
   Genes: (F_serratus_M_contig100_111_1) or (F_serratus_M_contig171_4563_1) or (F_serratus_M_contig38_11962_1) or (F_serratus_M_contig171_4563_1 and F_serratus_M_contig100_111_1)
2. L-Dehydroascorbate lactonohydrolase
   dehydroascorbate + H2O → 2,3-didehydro-L-gulonate  (cytosol)
Subsystem: L-ascorbate degradation II (bacterial, aerobic)

1. ABH8
   S-adenosyl-L-methionine + a carboxymethyluridine34 in tRNA → a 5-(2-methoxy-2-oxoethyl)uridine34 in tRNA + S-adenosyl-L-homocysteine  (cytosol)
   Genes: (F_serratus_M_contig277_8889_1) or (F_serratus_M_contig845_19820_1) or (F_serratus_M_contig1397_2850_1) or (F_serratus_M_contig1397_2850_1 and F_serratus_M_contig277_8889_1)
Subsystem: tRNA-uridine 2-thiolation (cytoplasmic)

1. delta(3,5)-delta(2,4)-dienoyl-CoA isomerase
   a (3E,5Z)-alka-3,5-dienoyl-CoA → a (2E,4E)-2,4-dienoyl-CoA  (cytosol)
   Genes: (F_serratus_M_contig67_17720_1) or (F_serratus_M_contig1051_540_1) or (F_serratus_M_contig1051_540_1 and F_serratus_M_contig67_17720_1)
Subsystem: fatty acid beta-oxidation V (unsaturated, odd number, di-isomerase-dependent)

1. NAD-retinol dehydrogenase
   an all-trans retinol-[cellular-retinol-binding-protein] + NAD+ → NADH + H+ + an all-trans retinal-[cellular-retinol-binding-protein]  (cytosol)
   Genes: (F_serratus_M_contig490_14576_1 and F_serratus_M_contig490_14574_1 and F_serratus_M_contig490_14575_1 and F_serratus_M_contig490_14573_1 and F_serratus_M_contig78_19053_1) or (F_serratus_M_contig793_19233_1 and F_serratus_M_contig793_19231_1) or (F_serratus_M_contig61_16833_1)
Subsystem: retinoate biosynthesis I

1. IscS
   L-cysteine + an unsulfurated → L-alanine + a sulfurated  (cytosol)
   Genes: (F_serratus_M_contig328_10551_1 and F_serratus_M_contig911_20543_1) or (F_serratus_M_contig796_19251_1) or (F_serratus_M_contig911_20543_1) or (F_serratus_M_contig779_19030_1) or (F_serratus_M_contig5332_15420_1 and F_serratus_M_contig782_19068_1 and F_serratus_M_contig3183_10262_1) or (F_serratus_M_contig6580_17547_1 and F_serratus_M_contig1703_4541_1) or (F_serratus_M_contig3183_10262_1) or (F_serratus_M_contig782_19068_1) or (F_serratus_M_contig326_10469_1) or (F_serratus_M_contig328_10552_1)
Subsystem: L-alanine biosynthesis III

1. 2-methyl-4-amino-5-hydroxymethylpyrimidine-diphosphate:2-(2-carboxy-4-methylthiazol-5-yl)ethyl phosphate 2-methyl-4-aminopyrimidine-5-methenyltransferase
   2-(2-carboxy-4-methylthiazol-5-yl)ethyl phosphate + 4-amino-2-methyl-5-(diphosphooxymethyl)pyrimidine + 2 H+ → thiamine phosphate + CO2 + diphosphate  (cytosol)
   Genes: (F_serratus_M_contig2474_7870_1 and F_serratus_M_contig841_19794_1) or (F_serratus_M_contig78_19040_1 and F_serratus_M_contig5718_16115_1)
Subsystem: thiamine diphosphate biosynthesis II (Bacillus)